Carbohydrates and related molecules in Streptomyces albus subsp albus NRRL B 1811
Subsystem of EMBL GEMs Streptomyces albus subsp albus NRRL B 1811, a genome-scale metabolic model of Streptomyces albus subsp albus NRRL B 1811. It holds 11 reactions and 7 genes.
The model file names no subsystems; reactions are grouped by the subsystem or pathway that their identifiers have in BiGG, VMH, KEGG or MetaCyc, so a group may be only a fragment of its pathway.

reaction | equation | compartment | EC | gene rule | PMID
ALDD3: Aldehyde dehydrogenase  propanal  NAD | H2O + NAD+ + Propanal -> 2 H+ + NADH + Propionate (n-C3:0) | cytosol | - | NR995_RS14025 [WP_016472935_1] or WP_031176116.1 | -
ALDD31_1: Aldehyde dehydrogenase  aminoacetaldehyde  NAD | H2O + NAD+ + Aminoacetaldehyde -> Glycine + H+ + NADH | cytosol | - | NR995_RS14025 [WP_016472935_1] or WP_031176116.1 | -
ALDD6: Aldehyde dehydrogenase  hexanal  NAD | H2O + NAD+ + Hexanal -> 2 H+ + Hexanoate (n-C6:0) + NADH | cytosol | 1.2.1.3, 1.2.1.36, 1.2.1.48 | NR995_RS14025 [WP_016472935_1] or WP_031176116.1 | -
ARABRr: Arabinose reductase | L-Arabinose + H+ + NADPH <-> NADP+ + L Arabinitol | cytosol | 1.1.1.2, 1.1.1.21 | WP_016470696.1 or NR995_RS32345 [WP_016473165_1] | -
FORAMD | H2O + Formamide -> Formate + Ammonium | cytosol | 3.5.1.49 | WP_030405603.1 | -
GLXCBL: Glyoxalate carboligase | 2 Glyoxylate + H+ -> CO2 + 2 Hydroxy 3 oxopropanoate | cytosol | 4.1.1.47 | NR995_RS05295 [WP_031175948_1] | -
HOXPRx: 2 hydroxy 3 oxopropionate reductase  NAD | (R)-Glycerate + NAD+ <-> H+ + NADH + 2 Hydroxy 3 oxopropanoate | cytosol | 1.1.1, 1.1.1.60 | - | -
GNKr: Gluconokinase | ATP + D Gluconate -> 6-Phospho-D-gluconate + ADP + H+ | cytosol | 2.7.1.12 | - | -
MCA: Methyl cis aconitase | 2-Methylcitrate <-> Methylisocitrate | cytosol | - | - | -
PGMT_B: B phosphoglucomutase | Beta D glucose 6 phosphate <-> Beta D Glucose 1 phosphate | cytosol | 5.4.2.6 | - | -
S6PG: Salicin 6 phosphate glucohydrolase | H2O + Salicin 6-phosphate -> D-Glucose 6-phosphate + 2 Hydroxymethyl phenol | cytosol | 3.2.1.86 | WP_031176570.1 | -